A KEGG organism pathway
Organism: Streptomyces phaeolivaceus (Prokaryotes > Bacteria > Actinomycetota > Streptomyces)
The steps and any description are KEGG's general ones. This genome's genes are matched to them by orthology.

[Reaction sequence 1 (genes listed for only part of it)]
1) L-Lysine => Cadaverine. L-Lysine <=> Cadaverine + CO2 (R00462, EC 4.1.1.18). Catalysed by lysine decarboxylase: desA (F9278_16750).
2) Cadaverine => N-Hydroxycadaverine. Cadaverine + FADH2 + Oxygen <=> N-Hydroxycadaverine + FAD + H2O (R13598, EC 1.14.13.-). Catalysed by putrescine/cadaverine/1,3-diaminopropane N-hydroxylase: F9278_10310, F9278_16755.
3) N-Hydroxycadaverine => N1-Hydroxy-N1-succinylcadaverine. N-Hydroxycadaverine + Succinyl-CoA <=> N1-Hydroxy-N1-succinylcadaverine + CoA (R13599, EC 2.3.1.-). Catalysed by hydroxycadaverine acyltransferase: F9278_16760.
4) N1-Hydroxy-N1-succinylcadaverine => Desferrioxamine G1. 3 N1-Hydroxy-N1-succinylcadaverine + ATP <=> Desferrioxamine G1 + Diphosphate + AMP + H2O (R13601, EC 6.3.2.-). Catalysed by desferrioxamine E synthetase: F9278_16765.
5) Desferrioxamine G1 => Desferrioxamine E. Desferrioxamine G1 + ATP <=> Desferrioxamine E + Diphosphate + AMP (R13602, EC 2.3.1.-). Catalysed by desferrioxamine E synthetase: F9278_16765.
6) From the product of step 2: N-Hydroxycadaverine => N-Hydroxy-N-acetylcadaverine. N-Hydroxycadaverine + Acetyl-CoA <=> N-Hydroxy-N-acetylcadaverine + CoA (R13600). Catalysed by hydroxycadaverine acyltransferase: F9278_16760.
7) N-Hydroxy-N-acetylcadaverine + N1-Hydroxy-N1-succinylcadaverine => Deferoxamine. Reaction R13603. No gene is listed for this step.

[Further reactions]
O-Phospho-L-serine => N-[(2S)-2-Amino-2-carboxyethyl]-L-glutamate. O-Phospho-L-serine + L-Glutamate <=> N-[(2S)-2-Amino-2-carboxyethyl]-L-glutamate + Orthophosphate (R11705, EC 2.5.1.140). Catalysed by N-(2-amino-2-carboxyethyl)-L-glutamate synthase: sbnA (F9278_28240), sbnA (F9278_38285).
Links L-Aspartate 4-semialdehyde and L-2,4-Diaminobutanoate. L-Glutamate + L-Aspartate 4-semialdehyde <=> 2-Oxoglutarate + L-2,4-Diaminobutanoate (R06977, EC 2.6.1.76). Catalysed by diaminobutyrate-2-oxoglutarate transaminase: ectB (F9278_09345), F9278_36650, F9278_45095.
Links L-2,4-Diaminobutanoate and 1,3-Diaminopropane. L-2,4-Diaminobutanoate <=> 1,3-Diaminopropane + CO2 (R07650, EC 4.1.1.86). Catalysed by L-2,4-diaminobutyrate decarboxylase: F9278_10315.

Name of this pathway: Biosynthesis of various siderophores - Streptomyces phaeolivaceus
KEGG pathway sphv00975
Class: Metabolism > Biosynthesis of other secondary metabolites

[Modules complete in this genome]
Deferoxamine biosynthesis, lysine => deferoxamine E/B (M01053)
